MapMan bin: RNA biosynthesis > RNA polymerase II-dependent transcription > RNA polymerase-II phosphorylation/dephosphorylation > CTDK-I protein kinase complex > catalytic component CDKC-1/CTK1
Species: Selaginella moellendorffii
Database: MapMan bin assignment (PLAZA 5.0)
Identifier: 15.3.2.1.1
Parent bin: RNA biosynthesis > RNA polymerase II-dependent transcription > RNA polymerase-II phosphorylation/dephosphorylation > CTDK-I protein kinase complex

Genes assigned to this bin (1):
- SMO356G0704
